1,4-dihydroxy-2-naphthoate biosynthesis in Staphylococcus pragensis

Class: Quinol/quinone metabolism. Proteins placed by automatic annotation (unreviewed entries).

Sub-pathway: 1,4-dihydroxy-2-naphthoate from chorismate
Step 2 of 7: 2-succinyl-5-enolpyruvyl-6-hydroxy-3-cyclohexene-1-carboxylic-acid synthase (EC 2.2.1.9). Genes: menD (E2558_02085, A0A4Z1BRJ3)
  isochorismate + 2-oxoglutarate + H(+) = 5-enolpyruvoyl-6-hydroxy-2-succinyl-cyclohex-3-ene-1-carboxylate + CO2 [RHEA:25593]
Step 3 of 7: 2-succinyl-6-hydroxy-2,4-cyclohexadiene-1-carboxylate synthase (EC 4.2.99.20). Genes: menH (E2558_02090, A0A4Z1C833)
  5-enolpyruvoyl-6-hydroxy-2-succinyl-cyclohex-3-ene-1-carboxylate = (1R,6R)-6-hydroxy-2-succinyl-cyclohexa-2,4-diene-1-carboxylate + pyruvate [RHEA:25597]
Step 5 of 7: o-succinylbenzoate--CoA ligase (EC 6.2.1.26). Genes: menE (E2558_05450, A0A4Z1C079)
  2-succinylbenzoate + ATP + CoA = 2-succinylbenzoyl-CoA + AMP + diphosphate [RHEA:17009]
Step 6 of 7: 1,4-dihydroxy-2-naphthoyl-CoA synthase (EC 4.1.3.36). Genes: menB (E2558_02095, A0A4Z1BY46)
  2-succinylbenzoyl-CoA + H(+) = 1,4-dihydroxy-2-naphthoyl-CoA + H2O [RHEA:26562]
